Membrane bioenergetics in Allosalinactinospora lopnorensis CA15 2
Subsystem of EMBL GEMs Allosalinactinospora lopnorensis CA15 2, a genome-scale metabolic model of Allosalinactinospora lopnorensis CA15 2. It holds 3 reactions and 2 genes.
The model file names no subsystems; reactions are grouped by the subsystem or pathway that their identifiers have in BiGG, VMH, KEGG or MetaCyc, so a group may be only a fragment of its pathway.

- FMN + H+ + NADPH => NADP+ + Flavin mononucleotide reduced in the cytosol. FMN reductase  NADPH dependent, no gene assigned.
- H+ + NADH + Menaquinone 7 => NAD+ + Menaquinol 7 in the cytosol. NADH dehydrogenase  Menaquinone 7  no proton, encoded by WP_046468947.1 or WP_082126657.1.
- 2 H+ [cytosol] + Nitrate [cytosol] + Menaquinol 7 [cytosol] => H2O [cytosol] + Nitrite [cytosol] + 2 H+ [extracellular space] + Menaquinone 7 [cytosol]. Nitrate reductase, no gene assigned.

Genes: WP_046468947.1, WP_082126657.1